D-alanine biosynthesis in Pseudodesulfovibrio senegalensis

Class: Amino-acid biosynthesis. Proteins placed by automatic annotation (unreviewed entries).

Sub-pathway: D-alanine from L-alanine
Step 1 of 1: alanine racemase (EC 5.1.1.1). Genes: alr (F8A88_00430, A0A6N6N4S1)
  L-alanine = D-alanine [RHEA:20249]
